N-Glycan biosynthesis - Helicoverpa zea (corn earworm)
KEGG pathway hze00510
Organism: Helicoverpa zea (corn earworm) (Eukaryotes > Animals > Insects > Lepidoptera)
Derived from the reference map by orthology, which does not show that the pathway is active here.
Class: Metabolism > Glycan biosynthesis and metabolism

N-glycan precursor trimming (module M00073, complete in this genome)
Step 1: (Glc)3 (GlcNAc)2 (Man)9 (Asn)1 => (Glc)2 (GlcNAc)2 (Man)9 (Asn)1. H2O + G00009 <=> beta-D-Glucose + G00171 (R05979, EC 3.2.1.106). Catalysed by mannosyl-oligosaccharide glucosidase: GCS1 (124644092).
Step 2: (Glc)2 (GlcNAc)2 (Man)9 (Asn)1 => (Glc)1 (GlcNAc)2 (Man)9 (Asn)1. H2O + G00171 <=> D-Glucose + G00010 (R05980, EC 3.2.1.207). Catalysed by mannosyl-oligosaccharide alpha-1,3-glucosidase: GCS2alpha (124642858).
Step 3: (Glc)1 (GlcNAc)2 (Man)9 (Asn)1 => (GlcNAc)2 (Man)9 (Asn)1. H2O + G00010 <=> D-Glucose + G00011 (R05981, EC 3.2.1.207). Catalysed by mannosyl-oligosaccharide alpha-1,3-glucosidase: GCS2alpha.
Step 4: (GlcNAc)2 (Man)9 (Asn)1 => (GlcNAc)2 (Man)8 (Asn)1. H2O + G00011 <=> D-Mannose + G10694 (R06722, EC 3.2.1.209). Catalysed by endoplasmic reticulum Man9GlcNAc2 1,2-alpha-mannosidase: alpha-Man-Ib (124644780).
Step 5: (GlcNAc)2 (Man)8 (Asn)1 => (GlcNAc)2 (Man)5 (Asn)1. G10694 + 3 H2O <=> G00012 + 3 D-Mannose (R12479, EC 3.2.1.113). Catalysed by mannosyl-oligosaccharide alpha-1,2-mannosidase: alpha-Man-Ia (124631737).

N-glycan precursor biosynthesis (module M00055, partly present)
Step 1: Dolichyl phosphate => N-Acetyl-D-glucosaminyldiphosphodolichol. UDP-N-acetyl-alpha-D-glucosamine + Dolichyl phosphate <=> UMP + N-Acetyl-D-glucosaminyldiphosphodolichol (R05969, EC 2.7.8.15). Catalysed by UDP-N-acetylglucosamine--dolichyl-phosphate N-acetylglucosaminephosphotransferase: Alg7 (124629719).
Step 2: N-Acetyl-D-glucosaminyldiphosphodolichol => N,N'-Chitobiosyldiphosphodolichol. UDP-N-acetyl-D-glucosamine + N-Acetyl-D-glucosaminyldiphosphodolichol <=> UDP + N,N'-Chitobiosyldiphosphodolichol (R05970, EC 2.4.1.141). Catalysed by beta-1,4-N-acetylglucosaminyltransferase: Alg14 (124633142).
Step 3: N,N'-Chitobiosyldiphosphodolichol => (GlcNAc)2 (Man)1 (PP-Dol)1. GDP-D-mannose + N,N'-Chitobiosyldiphosphodolichol <=> GDP + G00003 (R05972, EC 2.4.1.142). Catalysed by beta-1,4-mannosyltransferase: Alg1 (124634895).
Step 4: (GlcNAc)2 (Man)1 (PP-Dol)1 => (GlcNAc)2 (Man)2 (PP-Dol)1. GDP-D-mannose + G00003 <=> GDP + G00004 (R05973, EC 2.4.1.132). Catalysed by alpha-1,3/alpha-1,6-mannosyltransferase: Alg2 (124640857).
Step 5: (GlcNAc)2 (Man)2 (PP-Dol)1 => (GlcNAc)2 (Man)3 (PP-Dol)1. GDP-D-mannose + G00004 <=> GDP + G00005 (R06238, EC 2.4.1.257). Catalysed by alpha-1,3/alpha-1,6-mannosyltransferase: Alg2.
Step 6: (GlcNAc)2 (Man)3 (PP-Dol)1 => (GlcNAc)2 (Man)4 (PP-Dol)1. G00005 + GDP-D-mannose <=> G10526 + GDP (R06127, EC 2.4.1.131). Catalysed by alpha-1,2-mannosyltransferase: Alg11 (124635572).
Step 7: (GlcNAc)2 (Man)4 (PP-Dol)1 => (GlcNAc)2 (Man)5 (PP-Dol)1. G10526 + GDP-D-mannose <=> G00006 + GDP (R06128, EC 2.4.1.131). Catalysed by alpha-1,2-mannosyltransferase: Alg11.
Step 8: (GlcNAc)2 (Man)5 (PP-Dol)1 => (GlcNAc)2 (Man)6 (PP-Dol)1. Dolichyl phosphate D-mannose + G00006 <=> Dolichyl phosphate + G10595 (R06258, EC 2.4.1.258). Catalysed by alpha-1,3-mannosyltransferase: Alg3 (124642829).
Step 9: (GlcNAc)2 (Man)6 (PP-Dol)1 => (GlcNAc)2 (Man)7 (PP-Dol)1. Dolichyl phosphate D-mannose + G10595 <=> Dolichyl phosphate + G10596 (R06259, EC 2.4.1.259). Catalysed by alpha-1,2-mannosyltransferase: Alg9 (124640724).
Step 10: (GlcNAc)2 (Man)7 (PP-Dol)1 => (GlcNAc)2 (Man)8 (PP-Dol)1. Dolichyl phosphate D-mannose + G10596 <=> Dolichyl phosphate + G10597 (R06260, EC 2.4.1.260). Catalysed by alpha-1,6-mannosyltransferase: Alg12 (124640124).
Step 11: (GlcNAc)2 (Man)8 (PP-Dol)1 => (GlcNAc)2 (Man)9 (PP-Dol)1. Dolichyl phosphate D-mannose + G10597 <=> Dolichyl phosphate + G00007 (R06261, EC 2.4.1.261). Catalysed by alpha-1,2-mannosyltransferase: Alg9.
Step 12: From the substrate of step 1: Dolichyl phosphate => Dolichyl beta-D-glucosyl phosphate. UDP-glucose + Dolichyl phosphate <=> UDP + Dolichyl beta-D-glucosyl phosphate (R01005, EC 2.4.1.117). Catalysed by dolichyl-phosphate beta-glucosyltransferase: wol (124632237).
Step 13: Dolichyl beta-D-glucosyl phosphate + (GlcNAc)2 (Man)9 (PP-Dol)1 => (Glc)1 (GlcNAc)2 (Man)9 (PP-Dol)1. Dolichyl D-glucosyl phosphate + G00007 <=> Dolichyl phosphate + G10598 (R06262, EC 2.4.1.267). Catalysed by alpha-1,3-glucosyltransferase: gny (124639519).
Step 14: (Glc)1 (GlcNAc)2 (Man)9 (PP-Dol)1 => (Glc)2 (GlcNAc)2 (Man)9 (PP-Dol)1. Dolichyl D-glucosyl phosphate + G10598 <=> Dolichyl phosphate + G10599 (R06263, EC 2.4.1.265). Catalysed by alpha-1,3-glucosyltransferase: xit (124632707).
Step 15: (Glc)2 (GlcNAc)2 (Man)9 (PP-Dol)1 => (Glc)3 (GlcNAc)2 (Man)9 (PP-Dol)1. Dolichyl D-glucosyl phosphate + G10599 <=> Dolichyl phosphate + G00008 (R06264, EC 2.4.1.256). Catalysed by alpha-1,2-glucosyltransferase: 124644177.

Further reactions
(GlcNAc)3 (Man)5 (Asn)1 => (GlcNAc)3 (Man)3 (Asn)1. G00013 + 2 H2O <=> G00014 + 2 alpha-D-Mannose (R05984, EC 3.2.1.114). Catalysed by alpha-mannosidase II: alpha-Man-IIa (124640060).
(GlcNAc)3 (Man)3 (Asn)1 => (GlcNAc)4 (Man)3 (Asn)1. UDP-N-acetyl-D-glucosamine + G00014 <=> UDP + G00015 (R05985, EC 2.4.1.143). Catalysed by alpha-1,6-mannosyl-glycoprotein beta-1,2-N-acetylglucosaminyltransferase: 124633158, 124634639, Mgat2 (124644581).
(GlcNAc)4 (Man)3 (Asn)1 => (GlcNAc)5 (Man)3 (Asn)1. UDP-N-acetyl-D-glucosamine + G00015 <=> UDP + G00020 (R05987, EC 2.4.1.145). Catalysed by alpha-1,3-mannosylglycoprotein beta-1,4-N-acetylglucosaminyltransferase A/B: Mgat4a (124645411).
(GlcNAc)4 (Man)3 (Asn)1 => Core fucose. GDP-L-fucose + G00015 <=> GDP + Core fucose (R05988, EC 2.4.1.68). Catalysed by glycoprotein 6-alpha-L-fucosyltransferase: FucT6 (124636299).
(Glc)3 (GlcNAc)2 (Man)9 (PP-Dol)1 + Protein asparagine => Dolichyl diphosphate + (Glc)3 (GlcNAc)2 (Man)9 (Asn)1. Protein asparagine + G00008 <=> Dolichyl diphosphate + G00009 (R05976, EC 2.4.99.18). Catalysed by dolichyl-diphosphooligosaccharide---protein glycosyltransferase subunit 4: 124638203; dolichyl-diphosphooligosaccharide---protein glycosyltransferase: Stt3A (124637821), Stt3B (124639960); dolichyl-diphosphooligosaccharide---protein glycosyltransferase subunit 1 (ribophorin I): 124631634; dolichyl-diphosphooligosaccharide---protein glycosyltransferase subunit 2 (ribophorin II): OstDelta (124629762); dolichyl-diphosphooligosaccharide---protein glycosyltransferase subunit DAD1/OST2: Dad1 (124638536); dolichyl-diphosphooligosaccharide---protein glycosyltransferase subunit DDOST/WBP1: Ost48 (124631516); dolichyl-diphosphooligosaccharide---protein glycosyltransferase subunit MAGT1/TUSC3: Ostgamma (124632426); oligosaccharyltransferase complex subunit OSTC: 124646151; transmembrane protein 258: kud (124634252); dolichyl-diphosphooligosaccharide--protein glycosyltransferase subunit KCP2: 124629879.
Dolichol => Dolichyl phosphate. CTP + Dolichol <=> CDP + Dolichyl phosphate (R01018, EC 2.7.1.108). Catalysed by dolichol kinase: Dolk (124636985).
GDP-mannose + Dolichyl phosphate => Dolichyl phosphate D-mannose. GDP-mannose + Dolichyl phosphate <=> GDP + Dolichyl phosphate D-mannose (R01009, EC 2.4.1.83). Catalysed by dolichol-phosphate mannosyltransferase: Dpm1 (124641300); dolichol-phosphate mannosyltransferase subunit 3: Dpm3 (124637098).
(GlcNAc)2 (Man)5 (Asn)1 => (GlcNAc)3 (Man)5 (Asn)1. UDP-N-acetyl-D-glucosamine + G00012 <=> UDP + G00013 (R05983, EC 2.4.1.101). Catalysed by alpha-1,3-mannosyl-glycoprotein beta-1,2-N-acetylglucosaminyltransferase: gly (124643418).
Dolichyl diphosphate => Dolichyl phosphate. Dolichyl diphosphate + H2O <=> Dolichyl phosphate + Orthophosphate (R01004, EC 3.6.1.43). Catalysed by dolichyldiphosphatase: 124645909.
Polyprenol => Dolichol. Dolichol + NADP+ <=> Polyprenol + NADPH + H+ (R12299, EC 1.3.1.94). Catalysed by 3-oxo-5-alpha-steroid 4-dehydrogenase 3 / polyprenol reductase: 124632427.
ditrans,polycis-Polyprenal => Dolichal. Dolichal + NADP+ <=> ditrans,polycis-Polyprenal + NADPH + H+ (R13444, EC 1.3.1.94). Catalysed by 3-oxo-5-alpha-steroid 4-dehydrogenase 3 / polyprenol reductase: 124632427.

Interactions and regulation (reference wiring, genes placed by orthology)
Key: -> activation, -| inhibition, => induced expression, =| repressed expression, --- binding, -+- dissociation, ..> indirect effect, -/- lost interaction, ... state change.
alpha-Man-Ib is linked to alpha-Man-Ia (relation type not given)
alpha-Man-Ia is linked to gly (relation type not given)

Modules complete in this genome
N-glycosylation by oligosaccharyltransferase (M00072)
N-glycan precursor trimming (M00073)
